A KEGG organism pathway
Organism: Calothrix sp. NIES-2098 (Prokaryotes > Bacteria > Cyanobacteriota > Calothrix)
Derived from the reference map by orthology, which does not show that the pathway is active here.

[Genes]
  NIES2098_53140: endonuclease III [K10773; EC 3.2.2.-, 4.2.99.18]
  NIES2098_06660: uracil-DNA glycosylase [K03648; EC 3.2.2.27]
  NIES2098_61430: formamidopyrimidine-DNA glycosylase [K10563; EC 3.2.2.23, 4.2.99.18]
  NIES2098_70640: HhH-GPD family protein [K01247; EC 3.2.2.21]
  NIES2098_38670: phage SPO1 DNA polymerase-related protein [K21929; EC 3.2.2.27]
  NIES2098_11430: exodeoxyribonuclease III [K01142; EC 3.1.11.2]
  NIES2098_48300: single-stranded-DNA-specific exonuclease RecJ [K07462; EC 3.1.-.-]
  NIES2098_03840: single-stranded-DNA-specific exonuclease RecJ [K07462; EC 3.1.-.-]
  NIES2098_00220: DNA ligase, NAD-dependent [K01972; EC 6.5.1.2]

Name of this pathway: Base excision repair - Calothrix sp. NIES-2098
KEGG pathway caln03410
Class: Genetic Information Processing > Replication and repair
